# LOC104817330 targets

Organism: Tarenaya hassleriana
Source: PlantRegMap
Method: promoter motif matches that lie in conserved elements or pass the FunTFBS conservation filter

Targets with a functional binding site (FunTFBS) (575):
LOC104798356, LOC104798358, LOC104798501, LOC104798534, LOC104798717, LOC104798734, LOC104798856, LOC104798864, LOC104798962, LOC104799116, LOC104799153, LOC104799160, LOC104799220, LOC104799298, LOC104799329, LOC104799336, LOC104799345, LOC104799434, LOC104799459, LOC104799475, LOC104799476, LOC104799489, LOC104799711, LOC104799916, LOC104799920,
LOC104799961, LOC104799966, LOC104799971, LOC104799974, LOC104800012, LOC104800115, LOC104800129, LOC104800162, LOC104800206, LOC104800252, LOC104800253, LOC104800262, LOC104800296, LOC104800443, LOC104800519, LOC104800628, LOC104800664, LOC104800669, LOC104800700, LOC104800724, LOC104800813, LOC104800866, LOC104800868, LOC104800947, LOC104800997,
LOC104801022, LOC104801037, LOC104801112, LOC104801168, LOC104801198, LOC104801199, LOC104801245, LOC104801326, LOC104801433, LOC104801462, LOC104801478, LOC104801615, LOC104801664, LOC104801670, LOC104801680, LOC104801740, LOC104801769, LOC104801992, LOC104802013, LOC104802071, LOC104802251, LOC104802306, LOC104802394, LOC104802395, LOC104802396,
LOC104802423, LOC104802431, LOC104802502, LOC104802605, LOC104802618, LOC104802688, LOC104802704, LOC104802856, LOC104802957, LOC104803022, LOC104803050, LOC104803194, LOC104803199, LOC104803203, LOC104803208, LOC104803223, LOC104803319, LOC104803329, LOC104803330, LOC104803356, LOC104803448, LOC104803498, LOC104803554, LOC104803564, LOC104803620,
LOC104803654, LOC104803659, LOC104803740, LOC104803767, LOC104803798, LOC104803862, LOC104803956, LOC104803957, LOC104803960, LOC104803979, LOC104803983, LOC104803985, LOC104804009, LOC104804030, LOC104804031, LOC104804119, LOC104804161, LOC104804230, LOC104804293, LOC104804354, LOC104804372, LOC104804373, LOC104804563, LOC104804582, LOC104804631,
LOC104804765, LOC104804781, LOC104804971, LOC104804972, LOC104805099, LOC104805133, LOC104805172, LOC104805317, LOC104805345, LOC104805385, LOC104805390, LOC104805444, LOC104805472, LOC104805507, LOC104805566, LOC104805648, LOC104805651, LOC104805692, LOC104805770, LOC104805781, LOC104805815, LOC104805981, LOC104805994, LOC104806105, LOC104806270,
LOC104806356, LOC104806387, LOC104806453, LOC104806499, LOC104806503, LOC104806547, LOC104806550, LOC104806577, LOC104806662, LOC104806670, LOC104806677, LOC104806678, LOC104806705, LOC104806752, LOC104806756, LOC104806758, LOC104806829, LOC104806855, LOC104807068, LOC104807072, LOC104807102, LOC104807232, LOC104807276, LOC104807278, LOC104807296,
LOC104807359, LOC104807393, LOC104807394, LOC104807517, LOC104807518, LOC104807521, LOC104807522, LOC104807543, LOC104807574, LOC104807590, LOC104807591, LOC104807670, LOC104807705, LOC104807722, LOC104807771, LOC104807815, LOC104807843, LOC104807948, LOC104808019, LOC104808046, LOC104808109, LOC104808243, LOC104808344, LOC104808498, LOC104808535,
LOC104808573, LOC104808612, LOC104808640, LOC104808758, LOC104808761, LOC104808799, LOC104808802, LOC104808825, LOC104808834, LOC104808951, LOC104808958, LOC104809074, LOC104809245, LOC104809256, LOC104809275, LOC104809291, LOC104809300, LOC104809307, LOC104809357, LOC104809412, LOC104809423, LOC104809496, LOC104809546, LOC104809830, LOC104809892,
LOC104810023, LOC104810025, LOC104810068, LOC104810072, LOC104810124, LOC104810303, LOC104810344, LOC104810346, LOC104810349, LOC104810375, LOC104810406, LOC104810426, LOC104810427, LOC104810442, LOC104810459, LOC104810466, LOC104810557, LOC104810631, LOC104810716, LOC104810717, LOC104810744, LOC104810761, LOC104810765, LOC104810797, LOC104810798,
LOC104810821, LOC104810845, LOC104810846, LOC104810856, LOC104810955, LOC104811023, LOC104811220, LOC104811427, LOC104811541, LOC104811555, LOC104811579, LOC104811660, LOC104811705, LOC104811706, LOC104811772, LOC104811798, LOC104811816, LOC104811879, LOC104811882, LOC104811902, LOC104811943, LOC104811947, LOC104811970, LOC104812023, LOC104812081,
LOC104812093, LOC104812124, LOC104812125, LOC104812305, LOC104812327, LOC104812329, LOC104812493, LOC104812529, LOC104812569, LOC104812582, LOC104812615, LOC104812616, LOC104812680, LOC104812681, LOC104812692, LOC104812725, LOC104812813, LOC104812942, LOC104813003, LOC104813085, LOC104813086, LOC104813156, LOC104813226, LOC104813422, LOC104813444,
LOC104813447, LOC104813464, LOC104813521, LOC104813565, LOC104813579, LOC104813586, LOC104813629, LOC104813652, LOC104813726, LOC104813743, LOC104813744, LOC104813773, LOC104813834, LOC104813861, LOC104813881, LOC104813890, LOC104813927, LOC104813952, LOC104813987, LOC104814120, LOC104814157, LOC104814176, LOC104814247, LOC104814304, LOC104814347,
LOC104814370, LOC104814440, LOC104814531, LOC104814532, LOC104814542, LOC104814590, LOC104814621, LOC104814647, LOC104814832, LOC104814835, LOC104814933, LOC104814977, LOC104814978, LOC104815119, LOC104815218, LOC104815462, LOC104815531, LOC104815559, LOC104815563, LOC104815576, LOC104815605, LOC104815647, LOC104815686, LOC104815687, LOC104815949,
LOC104815978, LOC104815979, LOC104816041, LOC104816131, LOC104816165, LOC104816201, LOC104816223, LOC104816313, LOC104816314, LOC104816320, LOC104816321, LOC104816333, LOC104816482, LOC104816515, LOC104816518, LOC104816651, LOC104816830, LOC104816876, LOC104816886, LOC104817051, LOC104817171, LOC104817270, LOC104817281, LOC104817303, LOC104817305,
LOC104817322, LOC104817365, LOC104817374, LOC104817385, LOC104817398, LOC104817442, LOC104817470, LOC104817513, LOC104817528, LOC104817541, LOC104817575, LOC104817600, LOC104817622, LOC104817652, LOC104817699, LOC104817765, LOC104817843, LOC104817845, LOC104817856, LOC104817911, LOC104818041, LOC104818043, LOC104818055, LOC104818140, LOC104818152,
LOC104818201, LOC104818289, LOC104818481, LOC104818530, LOC104818621, LOC104818630, LOC104818736, LOC104818752, LOC104818914, LOC104818987, LOC104819179, LOC104819227, LOC104819322, LOC104819323, LOC104819350, LOC104819410, LOC104819548, LOC104819577, LOC104819579, LOC104819585, LOC104819605, LOC104819684, LOC104819730, LOC104819745, LOC104819773,
LOC104819822, LOC104819860, LOC104819972, LOC104820062, LOC104820068, LOC104820153, LOC104820174, LOC104820298, LOC104820299, LOC104820301, LOC104820612, LOC104820615, LOC104820667, LOC104820668, LOC104820752, LOC104820785, LOC104820871, LOC104820891, LOC104820893, LOC104820904, LOC104820911, LOC104820944, LOC104820945, LOC104820952, LOC104820955,
LOC104821014, LOC104821033, LOC104821146, LOC104821213, LOC104821237, LOC104821380, LOC104821496, LOC104821533, LOC104821535, LOC104821657, LOC104821740, LOC104821904, LOC104821988, LOC104821989, LOC104822051, LOC104822162, LOC104822271, LOC104822350, LOC104822438, LOC104822450, LOC104822510, LOC104822605, LOC104822610, LOC104822656, LOC104822696,
LOC104822708, LOC104822802, LOC104822850, LOC104822943, LOC104822994, LOC104823012, LOC104823070, LOC104823125, LOC104823150, LOC104823200, LOC104823210, LOC104823263, LOC104823272, LOC104823301, LOC104823381, LOC104823389, LOC104823655, LOC104823671, LOC104823683, LOC104823709, LOC104823763, LOC104824058, LOC104824060, LOC104824243, LOC104824256,
LOC104824282, LOC104824302, LOC104824306, LOC104824322, LOC104824365, LOC104824425, LOC104824455, LOC104824525, LOC104824532, LOC104824617, LOC104824652, LOC104824787, LOC104824789, LOC104824840, LOC104824849, LOC104824868, LOC104824887, LOC104825001, LOC104825007, LOC104825044, LOC104825105, LOC104825126, LOC104825129, LOC104825130, LOC104825159,
LOC104825193, LOC104825208, LOC104825219, LOC104825264, LOC104825334, LOC104825465, LOC104825641, LOC104825990, LOC104826031, LOC104826061, LOC104826085, LOC104826086, LOC104826146, LOC104826168, LOC104826204, LOC104826305, LOC104826435, LOC104826581, LOC104826672, LOC104826683, LOC104826717, LOC104826725, LOC104826769, LOC104826784, LOC104826867,
LOC104826870, LOC104826888, LOC104826903, LOC104826945, LOC104826946, LOC104826990, LOC104826992, LOC104827016, LOC104827018, LOC104827149, LOC104827188, LOC104827228, LOC104827251, LOC104827254, LOC104827328, LOC104827335, LOC104827354, LOC104827492, LOC104827498, LOC104827642, LOC104827695, LOC104827730, TRNAL-CAA, TRNAL-CAG, TRNAW-CCA

Targets with a motif in a conserved element (688):
LOC104809970 LOC104804365 LOC104809834 LOC104814118 LOC104806768 LOC104825019 LOC104812855 LOC104806194 LOC104821299 LOC104815497 LOC104814966 LOC104803737 LOC104820226 LOC104817253 LOC104800727 LOC104806488 LOC104805155 LOC104811699 LOC104808848 LOC104824522 LOC104819845 LOC104799903 LOC104815983 LOC104810782 LOC104800041
LOC104813233 LOC104816473 LOC104813748 LOC104805354 LOC104814911 LOC104809733 LOC104826830 LOC104814167 LOC104825546 LOC104820523 LOC104810131 LOC104818970 LOC104813750 LOC104819171 LOC104825579 LOC104802910 LOC104799420 LOC104824400 LOC104816649 LOC104799669 LOC104805579 LOC104824126 LOC104812176 LOC104808765 LOC104799355
LOC104813656 LOC104822879 LOC104821708 LOC104825389 LOC104807092 LOC104817282 LOC104805483 LOC104821086 LOC104814963 LOC104810318 LOC104818369 LOC104820400 LOC104815900 LOC104827199 LOC104816203 LOC104814875 LOC104822523 LOC104811982 LOC104809540 LOC104807064 LOC104826161 LOC104800119 LOC104811178 LOC104816418 LOC104807563
LOC104822570 LOC104805381 LOC104798463 LOC104819721 LOC104825944 LOC104805872 LOC104817427 LOC104804251 LOC104800209 LOC104825910 LOC104808592 LOC104803552 LOC104820531 LOC104801300 LOC104802858 LOC104821071 LOC104805199 LOC104805559 LOC104804221 LOC104803872 LOC104810231 LOC104823241 LOC104800595 LOC104800755 LOC104814838
LOC104821493 LOC104826006 LOC104807280 LOC104810873 LOC104813966 LOC104810751 LOC104826896 TRNAR-UCU LOC104801001 LOC104806367 LOC104814876 LOC104824178 LOC104820684 LOC104818040 LOC104805471 LOC104818464 TRNAE-UUC LOC104827671 LOC104804176 LOC104802350 LOC104807011 LOC104809442 LOC104825337 LOC104821558 LOC104802161
LOC104799467 LOC104800009 LOC104820303 LOC104827621 LOC104809910 LOC104815853 LOC104799271 LOC104810753 LOC104805558 LOC104820522 LOC104801805 LOC104807483 LOC104818672 LOC104818046 LOC104823892 LOC104824187 LOC104826176 LOC104817466 LOC104825626 LOC104818683 LOC104813564 LOC104807274 LOC104824384 LOC104826065 LOC104801113
LOC104804115 LOC104817526 LOC104824865 LOC104822628 LOC104825131 LOC104811978 LOC104821295 LOC104816082 LOC104810901 LOC104809280 LOC104816449 LOC104806442 LOC104808525 LOC104799805 LOC104826128 LOC104807635 LOC104809551 LOC104824884 LOC104819766 LOC104807840 LOC104805233 LOC104801163 LOC104822695 LOC104800203 LOC104815487
LOC104813210 LOC104821625 LOC104819208 LOC104802115 LOC104813958 LOC104810443 LOC104826302 LOC104802833 LOC104825930 LOC104809088 LOC104799600 LOC104816575 LOC104799192 LOC104807061 LOC104809006 LOC104803607 LOC104820428 LOC104822146 LOC104826316 LOC104809663 LOC104798510 LOC104820275 LOC104804234 LOC104811896 LOC104801793
LOC104814099 LOC104810209 LOC104813887 LOC104826247 LOC104803342 LOC104812575 LOC104809983 LOC104820680 LOC104818734 LOC104800735 LOC104816293 LOC104809835 LOC104816840 LOC104819497 LOC104800580 LOC104799128 LOC104820267 LOC104818947 TRNAY-GUA LOC104813184 LOC104804642 LOC104816426 LOC104818594 LOC104819801 LOC104812373
LOC104804992 LOC104809924 LOC104809587 LOC104816539 LOC104800024 LOC104801385 LOC104821616 LOC104801907 LOC104824273 LOC104812207 LOC104805557 LOC104825496 LOC104819328 LOC104820425 LOC104800742 LOC104811544 LOC104805624 LOC104800244 LOC104803609 LOC104809985 LOC104801095 LOC104802836 LOC104801347 LOC104816337 LOC104803214
LOC104824303 LOC104826141 LOC104811193 LOC104807566 LOC104810392 LOC104823048 LOC104812762 LOC104810884 LOC104812311 LOC104810374 LOC104821805 LOC104805656 LOC104802305 LOC104811521 LOC104802151 LOC104812379 LOC104823842 LOC104807769 LOC104812506 LOC104812447 LOC104804374 LOC104816943 LOC104803391 LOC104807808 LOC104809618
LOC104825809 LOC104822387 LOC104804346 LOC104819203 LOC104826765 LOC104821003 LOC104811048 LOC104821700 LOC104812768 LOC104807270 LOC104802497 LOC104824134 LOC104827114 LOC104814755 LOC104824913 LOC104809271 LOC104816471 LOC104802194 LOC104802082 LOC104819356 LOC104803395 LOC104802982 LOC104807886 TRNAD-GUC LOC104810441
LOC104826342 LOC104819222 LOC104802098 LOC104820815 LOC104824189 LOC104807157 LOC104818406 LOC104812130 LOC104821250 LOC104806475 LOC104800217 LOC104823404 LOC104815408 LOC104816252 LOC104818679 LOC104804858 LOC104827524 LOC104804895 LOC104815621 LOC104814654 LOC104807564 LOC104803442 LOC104807703 LOC104817180 LOC104820274
LOC104821932 LOC104822891 LOC104812096 LOC104827131 LOC104817768 LOC104804335 LOC104800834 LOC104806921 LOC104806526 LOC104821792 LOC104820273 LOC104811693 LOC104823242 LOC104800744 LOC104809319 LOC104802911 LOC104819475 LOC104827402 LOC104820391 LOC104806520 LOC104807078 LOC104815147 LOC104802421 LOC104814929 LOC104812683
LOC104799852 LOC104810102 LOC104816581 LOC104826288 LOC104815238 LOC104807553 LOC104815629 LOC104805680 LOC104799465 LOC104815537 LOC104824412 LOC104801969 LOC104814430 LOC104826832 LOC104809972 LOC104811805 LOC104812710 LOC104808873 LOC104818224 LOC104808731 LOC104823032 LOC104807728 LOC104809998 LOC104808089 LOC104802062
LOC104817268 LOC104818114 LOC104810527 LOC104810595 LOC104813667 LOC104802086 LOC104817285 LOC104802725 LOC104811700 LOC104816292 LOC104821219 LOC104811741 LOC104807917 LOC104807324 LOC104818361 LOC104822330 LOC104801224 LOC104814858 LOC104820399 LOC104818340 LOC104805312 LOC104822016 LOC104799423 LOC104803929 LOC104822111
LOC104805379 LOC104801489 LOC104814508 LOC104804146 LOC104805983 LOC104799003 LOC104811838 LOC104827545 LOC104806890 LOC104798393 LOC104801384 LOC104827120 LOC104817966 LOC104799042 LOC104799044 LOC104810181 LOC104813635 LOC104805870 LOC104823203 LOC104815359 LOC104824463 LOC104807914 LOC104818060 LOC104825758 LOC104814453
LOC104800177 LOC104799737 LOC104805975 LOC104815654 LOC104813728 LOC104824961 LOC104824413 LOC104813944 LOC104813294 LOC104807701 LOC104803589 LOC104805353 LOC104818593 LOC104804443 LOC104824570 LOC104816410 LOC104822386 LOC104822594 LOC104806420 LOC104820698 LOC104823686 LOC104820415 LOC104822460 LOC104807950 LOC104816038
LOC104819098 LOC104824317 LOC104827265 LOC104823206 LOC104805260 LOC104824439 LOC104801222 LOC104821418 LOC104802166 LOC104811438 LOC104820354 LOC104810981 LOC104810916 LOC104819343 LOC104825943 LOC104824443 LOC104818370 LOC104812075 LOC104801382 LOC104802042 LOC104806446 LOC104827750 LOC104821561 LOC104827448 LOC104815168
LOC104815573 LOC104817870 LOC104813771 LOC104814077 LOC104800747 LOC104817982 LOC104809736 LOC104823415 LOC104801149 LOC104803839 LOC104817758 LOC104818253 LOC104812797 LOC104810820 LOC104819280 LOC104805930 LOC104807547 LOC104817740 LOC104816603 LOC104802937 LOC104813511 LOC104811043 LOC104817026 LOC104826923 LOC104805462
LOC104826094 LOC104809911 LOC104799702 LOC104825988 LOC104819747 LOC104807921 LOC104811907 LOC104818853 TRNAF-GAA LOC104809201 LOC104824451 LOC104810871 LOC104799393 LOC104802254 LOC104825381 LOC104822970 LOC104811203 LOC104810883 LOC104813624 LOC104809286 LOC104813011 LOC104806901 LOC104819157 LOC104818359 LOC104810372
LOC104819315 LOC104804353 LOC104826634 LOC104810109 LOC104811475 LOC104804797 LOC104812299 LOC104813568 LOC104801386 LOC104824144 LOC104817607 LOC104823425 LOC104812353 LOC104813465 LOC104804407 LOC104805193 LOC104807862 LOC104800240 LOC104821626 LOC104804376 LOC104806549 LOC104814132 TRNAG-CCC LOC104810316 LOC104813463
LOC104802600 LOC104807835 LOC104814892 LOC104817610 LOC104800218 LOC104814317 LOC104804869 LOC104804654 LOC104811821 LOC104803209 LOC104806909 LOC104823324 LOC104813357 LOC104817894 LOC104816623 LOC104805331 TRNAI-AAU LOC104813396 LOC104808697 LOC104803235 LOC104821719 LOC104807279 LOC104813102 LOC104818622 LOC104801935
LOC104801178 LOC104822809 LOC104819019 LOC104814950 LOC104812602 LOC104804311 LOC104807467 LOC104803899 LOC104811481 LOC104802489 LOC104819200 LOC104801425 LOC104811073 LOC104820048 LOC104826622 LOC104809563 LOC104826143 LOC104810347 LOC104811941 LOC104813594 LOC104809652 LOC104799183 LOC104806943 LOC104814612 LOC104800348
LOC104823205 LOC104827721 LOC104816015 TRNAC-GCA LOC104800876 LOC104827172 LOC104813462 LOC104826396 LOC104824838 LOC104811804 LOC104800915 LOC104800943 LOC104814318 LOC104813657 LOC104812633 LOC104810692 LOC104813394 LOC104813639 LOC104801323 LOC104808897 LOC104806479 LOC104814614 LOC104826343 LOC104800745 LOC104810584
LOC104816255 LOC104809231 LOC104823486 LOC104805090 LOC104814031 LOC104827316 LOC104817326 LOC104814475 LOC104813960 LOC104811620 LOC104802973 LOC104808227 LOC104816182 LOC104804549 LOC104818258 LOC104826984 LOC104805341 LOC104822288 TRNAV-CAC LOC104815958 LOC104819507 LOC104803493 LOC104807677 LOC104817334 LOC104814862
LOC104813272 LOC104802471 LOC104801572 LOC104803195 LOC104813578 LOC104807597 LOC104809241 LOC104798984 LOC104804218 LOC104798990 LOC104811545 LOC104805531 LOC104826480 LOC104805324 LOC104799212 LOC104817468 LOC104822326 LOC104825141 LOC104804220 LOC104818262 LOC104820750 LOC104811979 LOC104815496 LOC104798497 LOC104819441
LOC104799327 LOC104817403 LOC104812962 LOC104808354 LOC104822999 LOC104806920 LOC104810566 LOC104817981 LOC104807600 LOC104807746 LOC104827069 LOC104802167 LOC104810707

Product: G-box-binding factor 3
